One subsystem of ecModel_batch_curated (Yeast-Species-GEMs, ec_Lachancea_fermentati_GEM), a genome-scale metabolic model of Lachancea fermentati: 794 reactions and 33 genes (part 6 of 7).

- monolysocardiolipin (1-16:0, 2-16:1, 4-16:1) + phosphatidylcholine (1-18:0, 2-18:1) -> cardiolipin (1-16:0, 2-16:1, 3-18:1, 4-16:1) + 1-acylglycerophosphocholine (18:0) in the mitochondrial membrane. MLCL (1-16:0, 2-16:1, 4-16:1):PC (1-18:0, 2-18:1) acyltransferase, mitochondrial membrane (EC 2.3.1.23), encoded by A0A1G4MES9_LACFM.
- H2O + cardiolipin (1-16:0, 2-16:1, 3-18:1, 4-16:1) -> H+ + palmitate + monolysocardiolipin (2-16:1, 3-18:1, 4-16:1) in the mitochondrial membrane. CL (1-16:0, 2-16:1, 3-18:1, 4-16:1) phospholipase (1-position), mitochondrial membrane (EC 3.5.1.-), encoded by A0A1G4MIU6_LACFM.
- cardiolipin (1-16:0, 2-16:1, 3-18:1, 4-16:1) + 1-acylglycerophosphocholine (16:0) -> monolysocardiolipin (1-16:0, 2-16:1, 4-16:1) + phosphatidylcholine (1-16:0, 2-18:1) in the mitochondrial membrane. MLCL (1-16:0, 2-16:1, 4-16:1):PC (1-16:0, 2-18:1) acyltransferase, mitochondrial membrane (reversible) (EC 2.3.1.23), encoded by A0A1G4MES9_LACFM.
- monolysocardiolipin (1-16:0, 2-16:1, 4-16:1) + phosphatidylcholine (1-16:0, 2-16:1) -> cardiolipin (1-16:0, 2-16:1, 3-16:1, 4-16:1) + 1-acylglycerophosphocholine (16:0) in the mitochondrial membrane. MLCL (1-16:0, 2-16:1, 4-16:1):PC (1-16:0, 2-16:1) acyltransferase, mitochondrial membrane (EC 2.3.1.23), encoded by A0A1G4MES9_LACFM.
- H2O + cardiolipin (1-16:0, 2-16:1, 3-16:1, 4-16:1) -> H+ + palmitate + monolysocardiolipin (2-16:1, 3-16:1, 4-16:1) in the mitochondrial membrane. CL (1-16:0, 2-16:1, 3-16:1, 4-16:1) phospholipase (1-position), mitochondrial membrane (EC 3.5.1.-), encoded by A0A1G4MIU6_LACFM.
- cardiolipin (1-16:0, 2-16:1, 3-16:1, 4-16:1) + 1-acylglycerophosphocholine (16:0) -> monolysocardiolipin (1-16:0, 2-16:1, 4-16:1) + phosphatidylcholine (1-16:0, 2-16:1) in the mitochondrial membrane. MLCL (1-16:0, 2-16:1, 4-16:1):PC (1-16:0, 2-16:1) acyltransferase, mitochondrial membrane (reversible) (EC 2.3.1.23), encoded by A0A1G4MES9_LACFM.
- monolysocardiolipin (1-16:0, 2-16:1, 4-16:1) + phosphatidylcholine (1-16:1, 2-16:1) -> cardiolipin (1-16:0, 2-16:1, 3-16:1, 4-16:1) + 1-acylglycerophosphocholine (16:1) in the mitochondrial membrane. MLCL (1-16:0, 2-16:1, 4-16:1):PC (1-16:1, 2-16:1) acyltransferase, mitochondrial membrane (EC 2.3.1.23), encoded by A0A1G4MES9_LACFM.
- cardiolipin (1-16:0, 2-16:1, 3-16:1, 4-16:1) + 1-acylglycerophosphocholine (16:1) -> monolysocardiolipin (1-16:0, 2-16:1, 4-16:1) + phosphatidylcholine (1-16:1, 2-16:1) in the mitochondrial membrane. MLCL (1-16:0, 2-16:1, 4-16:1):PC (1-16:1, 2-16:1) acyltransferase, mitochondrial membrane (reversible) (EC 2.3.1.23), encoded by A0A1G4MES9_LACFM.
- monolysocardiolipin (1-16:0, 2-16:1, 4-16:1) + phosphatidylcholine (1-18:0, 2-16:1) -> cardiolipin (1-16:0, 2-16:1, 3-16:1, 4-16:1) + 1-acylglycerophosphocholine (18:0) in the mitochondrial membrane. MLCL (1-16:0, 2-16:1, 4-16:1):PC (1-18:0, 2-16:1) acyltransferase, mitochondrial membrane (EC 2.3.1.23), encoded by A0A1G4MES9_LACFM.
- cardiolipin (1-16:0, 2-16:1, 3-16:1, 4-16:1) + 1-acylglycerophosphocholine (18:0) -> monolysocardiolipin (1-16:0, 2-16:1, 4-16:1) + phosphatidylcholine (1-18:0, 2-16:1) in the mitochondrial membrane. MLCL (1-16:0, 2-16:1, 4-16:1):PC (1-18:0, 2-16:1) acyltransferase, mitochondrial membrane (reversible) (EC 2.3.1.23), encoded by A0A1G4MES9_LACFM.
- monolysocardiolipin (1-16:0, 2-16:1, 4-16:1) + phosphatidylcholine (1-18:1, 2-16:1) -> cardiolipin (1-16:0, 2-16:1, 3-16:1, 4-16:1) + 1-acylglycerophosphocholine (18:1) in the mitochondrial membrane. MLCL (1-16:0, 2-16:1, 4-16:1):PC (1-18:1, 2-16:1) acyltransferase, mitochondrial membrane (EC 2.3.1.23), encoded by A0A1G4MES9_LACFM.
- cardiolipin (1-16:0, 2-16:1, 3-16:1, 4-16:1) + 1-acylglycerophosphocholine (18:1) -> monolysocardiolipin (1-16:0, 2-16:1, 4-16:1) + phosphatidylcholine (1-18:1, 2-16:1) in the mitochondrial membrane. MLCL (1-16:0, 2-16:1, 4-16:1):PC (1-18:1, 2-16:1) acyltransferase, mitochondrial membrane (reversible) (EC 2.3.1.23), encoded by A0A1G4MES9_LACFM.
- monolysocardiolipin (1-16:0, 2-16:1, 4-16:1) + phosphatidylcholine (1-16:0, 2-18:1) -> cardiolipin (1-16:0, 2-16:1, 3-18:1, 4-16:1) + 1-acylglycerophosphocholine (16:0) in the mitochondrial membrane. MLCL (1-16:0, 2-16:1, 4-16:1):PC (1-16:0, 2-18:1) acyltransferase, mitochondrial membrane (EC 2.3.1.23), encoded by A0A1G4MES9_LACFM.
- cardiolipin (1-16:0, 2-16:1, 3-18:1, 4-16:1) + 1-acylglycerophosphocholine (16:1) -> monolysocardiolipin (1-16:0, 2-16:1, 4-16:1) + phosphatidylcholine (1-16:1, 2-18:1) in the mitochondrial membrane. MLCL (1-16:0, 2-16:1, 4-16:1):PC (1-16:1, 2-18:1) acyltransferase, mitochondrial membrane (reversible) (EC 2.3.1.23), encoded by A0A1G4MES9_LACFM.
- monolysocardiolipin (1-16:0, 2-16:1, 4-16:1) + phosphatidylcholine (1-16:1, 2-18:1) -> cardiolipin (1-16:0, 2-16:1, 3-18:1, 4-16:1) + 1-acylglycerophosphocholine (16:1) in the mitochondrial membrane. MLCL (1-16:0, 2-16:1, 4-16:1):PC (1-16:1, 2-18:1) acyltransferase, mitochondrial membrane (EC 2.3.1.23), encoded by A0A1G4MES9_LACFM.
- cardiolipin (1-16:0, 2-16:1, 3-18:1, 4-16:1) + 1-acylglycerophosphocholine (18:0) -> monolysocardiolipin (1-16:0, 2-16:1, 4-16:1) + phosphatidylcholine (1-18:0, 2-18:1) in the mitochondrial membrane. MLCL (1-16:0, 2-16:1, 4-16:1):PC (1-18:0, 2-18:1) acyltransferase, mitochondrial membrane (reversible) (EC 2.3.1.23), encoded by A0A1G4MES9_LACFM.
- monolysocardiolipin (1-16:0, 2-16:1, 4-16:1) + phosphatidylcholine (1-18:1, 2-18:1) -> cardiolipin (1-16:0, 2-16:1, 3-18:1, 4-16:1) + 1-acylglycerophosphocholine (18:1) in the mitochondrial membrane. MLCL (1-16:0, 2-16:1, 4-16:1):PC (1-18:1, 2-18:1) acyltransferase, mitochondrial membrane (EC 2.3.1.23), encoded by A0A1G4MES9_LACFM.
- cardiolipin (1-16:0, 2-16:1, 3-18:1, 4-16:1) + 1-acylglycerophosphocholine (18:1) -> monolysocardiolipin (1-16:0, 2-16:1, 4-16:1) + phosphatidylcholine (1-18:1, 2-18:1) in the mitochondrial membrane. MLCL (1-16:0, 2-16:1, 4-16:1):PC (1-18:1, 2-18:1) acyltransferase, mitochondrial membrane (reversible) (EC 2.3.1.23), encoded by A0A1G4MES9_LACFM.
- monolysocardiolipin (2-18:1, 3-16:0, 4-18:1) + phosphatidylcholine (1-18:1, 2-18:1) -> 1-acylglycerophosphocholine (18:1) + cardiolipin (1-18:1, 2-18:1, 3-16:0, 4-18:1) in the mitochondrial membrane. MLCL (2-18:1, 3-16:0, 4-18:1):PC (1-18:1, 2-18:1) acyltransferase, mitochondrial membrane (EC 2.3.1.23), encoded by A0A1G4MES9_LACFM.
- 1-acylglycerophosphocholine (18:1) + cardiolipin (1-18:1, 2-18:1, 3-18:1, 4-16:1) -> monolysocardiolipin (2-18:1, 3-18:1, 4-16:1) + phosphatidylcholine (1-18:1, 2-18:1) in the mitochondrial membrane. MLCL (2-18:1, 3-18:1, 4-16:1):PC (1-18:1, 2-18:1) acyltransferase, mitochondrial membrane (reversible) (EC 2.3.1.23), encoded by A0A1G4MES9_LACFM.
- monolysocardiolipin (2-18:1, 3-16:1, 4-18:1) + phosphatidylcholine (1-18:1, 2-18:1) -> 1-acylglycerophosphocholine (18:1) + cardiolipin (1-18:1, 2-18:1, 3-16:1, 4-18:1) in the mitochondrial membrane. MLCL (2-18:1, 3-16:1, 4-18:1):PC (1-18:1, 2-18:1) acyltransferase, mitochondrial membrane (EC 2.3.1.23), encoded by A0A1G4MES9_LACFM.
- 1-acylglycerophosphocholine (18:1) + cardiolipin (1-18:1, 2-18:1, 3-16:0, 4-18:1) -> monolysocardiolipin (2-18:1, 3-16:0, 4-18:1) + phosphatidylcholine (1-18:1, 2-18:1) in the mitochondrial membrane. MLCL (2-18:1, 3-16:0, 4-18:1):PC (1-18:1, 2-18:1) acyltransferase, mitochondrial membrane (reversible) (EC 2.3.1.23), encoded by A0A1G4MES9_LACFM.
- monolysocardiolipin (1-16:0, 2-16:1, 4-18:1) + phosphatidylcholine (1-18:1, 2-18:1) -> 1-acylglycerophosphocholine (18:1) + cardiolipin (1-16:0, 2-16:1, 3-18:1, 4-18:1) in the mitochondrial membrane. MLCL (1-16:0, 2-16:1, 4-18:1):PC (1-18:1, 2-18:1) acyltransferase, mitochondrial membrane (EC 2.3.1.23), encoded by A0A1G4MES9_LACFM.
- 1-acylglycerophosphocholine (18:1) + cardiolipin (1-18:1, 2-18:1, 3-16:1, 4-18:1) -> monolysocardiolipin (2-18:1, 3-16:1, 4-18:1) + phosphatidylcholine (1-18:1, 2-18:1) in the mitochondrial membrane. MLCL (2-18:1, 3-16:1, 4-18:1):PC (1-18:1, 2-18:1) acyltransferase, mitochondrial membrane (reversible) (EC 2.3.1.23), encoded by A0A1G4MES9_LACFM.
- monolysocardiolipin (2-18:1, 3-16:1, 4-18:1) + phosphatidylcholine (1-16:0, 2-18:1) -> 1-acylglycerophosphocholine (16:0) + cardiolipin (1-18:1, 2-18:1, 3-16:1, 4-18:1) in the mitochondrial membrane. MLCL (2-18:1, 3-16:1, 4-18:1):PC (1-16:0, 2-18:1) acyltransferase, mitochondrial membrane (EC 2.3.1.23), encoded by A0A1G4MES9_LACFM.
- 1-acylglycerophosphocholine (16:0) + cardiolipin (1-18:1, 2-18:1, 3-16:1, 4-18:1) -> monolysocardiolipin (2-18:1, 3-16:1, 4-18:1) + phosphatidylcholine (1-16:0, 2-18:1) in the mitochondrial membrane. MLCL (2-18:1, 3-16:1, 4-18:1):PC (1-16:0, 2-18:1) acyltransferase, mitochondrial membrane (reversible) (EC 2.3.1.23), encoded by A0A1G4MES9_LACFM.
- monolysocardiolipin (2-18:1, 3-16:1, 4-18:1) + phosphatidylcholine (1-16:1, 2-18:1) -> 1-acylglycerophosphocholine (16:1) + cardiolipin (1-18:1, 2-18:1, 3-16:1, 4-18:1) in the mitochondrial membrane. MLCL (2-18:1, 3-16:1, 4-18:1):PC (1-16:1, 2-18:1) acyltransferase, mitochondrial membrane (EC 2.3.1.23), encoded by A0A1G4MES9_LACFM.
- 1-acylglycerophosphocholine (16:1) + cardiolipin (1-18:1, 2-18:1, 3-16:1, 4-18:1) -> monolysocardiolipin (2-18:1, 3-16:1, 4-18:1) + phosphatidylcholine (1-16:1, 2-18:1) in the mitochondrial membrane. MLCL (2-18:1, 3-16:1, 4-18:1):PC (1-16:1, 2-18:1) acyltransferase, mitochondrial membrane (reversible) (EC 2.3.1.23), encoded by A0A1G4MES9_LACFM.
- monolysocardiolipin (1-16:0, 2-16:1, 4-18:1) + phosphatidylcholine (1-16:1, 2-18:1) -> 1-acylglycerophosphocholine (16:1) + cardiolipin (1-16:0, 2-16:1, 3-18:1, 4-18:1) in the mitochondrial membrane. MLCL (1-16:0, 2-16:1, 4-18:1):PC (1-16:1, 2-18:1) acyltransferase, mitochondrial membrane (EC 2.3.1.23), encoded by A0A1G4MES9_LACFM.
- cardiolipin (1-16:0, 2-16:1, 3-16:1, 4-18:1) + 1-acylglycerophosphocholine (16:1) -> monolysocardiolipin (1-16:0, 2-16:1, 4-18:1) + phosphatidylcholine (1-16:1, 2-16:1) in the mitochondrial membrane. MLCL (1-16:0, 2-16:1, 4-18:1):PC (1-16:1, 2-16:1) acyltransferase, mitochondrial membrane (reversible) (EC 2.3.1.23), encoded by A0A1G4MES9_LACFM.
- monolysocardiolipin (1-16:0, 2-16:1, 4-18:1) + phosphatidylcholine (1-16:0, 2-16:1) -> cardiolipin (1-16:0, 2-16:1, 3-16:1, 4-18:1) + 1-acylglycerophosphocholine (16:0) in the mitochondrial membrane. MLCL (1-16:0, 2-16:1, 4-18:1):PC (1-16:0, 2-16:1) acyltransferase, mitochondrial membrane (EC 2.3.1.23), encoded by A0A1G4MES9_LACFM.
- H2O + cardiolipin (1-16:0, 2-16:1, 3-16:1, 4-18:1) -> H+ + palmitate + monolysocardiolipin (2-16:1, 3-16:1, 4-18:1) in the mitochondrial membrane. CL (1-16:0, 2-16:1, 3-16:1, 4-18:1) phospholipase (1-position), mitochondrial membrane (EC 3.5.1.-), encoded by A0A1G4MIU6_LACFM.
- cardiolipin (1-16:0, 2-16:1, 3-16:1, 4-18:1) + 1-acylglycerophosphocholine (16:0) -> monolysocardiolipin (1-16:0, 2-16:1, 4-18:1) + phosphatidylcholine (1-16:0, 2-16:1) in the mitochondrial membrane. MLCL (1-16:0, 2-16:1, 4-18:1):PC (1-16:0, 2-16:1) acyltransferase, mitochondrial membrane (reversible) (EC 2.3.1.23), encoded by A0A1G4MES9_LACFM.
- monolysocardiolipin (1-16:0, 2-16:1, 4-18:1) + phosphatidylcholine (1-16:1, 2-16:1) -> cardiolipin (1-16:0, 2-16:1, 3-16:1, 4-18:1) + 1-acylglycerophosphocholine (16:1) in the mitochondrial membrane. MLCL (1-16:0, 2-16:1, 4-18:1):PC (1-16:1, 2-16:1) acyltransferase, mitochondrial membrane (EC 2.3.1.23), encoded by A0A1G4MES9_LACFM.
- cardiolipin (1-16:0, 2-16:1, 3-16:1, 4-18:1) + 1-acylglycerophosphocholine (18:0) -> monolysocardiolipin (1-16:0, 2-16:1, 4-18:1) + phosphatidylcholine (1-18:0, 2-16:1) in the mitochondrial membrane. MLCL (1-16:0, 2-16:1, 4-18:1):PC (1-18:0, 2-16:1) acyltransferase, mitochondrial membrane (reversible) (EC 2.3.1.23), encoded by A0A1G4MES9_LACFM.
- monolysocardiolipin (1-16:0, 2-16:1, 4-18:1) + phosphatidylcholine (1-18:0, 2-16:1) -> cardiolipin (1-16:0, 2-16:1, 3-16:1, 4-18:1) + 1-acylglycerophosphocholine (18:0) in the mitochondrial membrane. MLCL (1-16:0, 2-16:1, 4-18:1):PC (1-18:0, 2-16:1) acyltransferase, mitochondrial membrane (EC 2.3.1.23), encoded by A0A1G4MES9_LACFM.
- cardiolipin (1-16:0, 2-16:1, 3-16:1, 4-18:1) + 1-acylglycerophosphocholine (18:1) -> monolysocardiolipin (1-16:0, 2-16:1, 4-18:1) + phosphatidylcholine (1-18:1, 2-16:1) in the mitochondrial membrane. MLCL (1-16:0, 2-16:1, 4-18:1):PC (1-18:1, 2-16:1) acyltransferase, mitochondrial membrane (reversible) (EC 2.3.1.23), encoded by A0A1G4MES9_LACFM.
- monolysocardiolipin (1-16:0, 2-16:1, 4-18:1) + phosphatidylcholine (1-18:1, 2-16:1) -> cardiolipin (1-16:0, 2-16:1, 3-16:1, 4-18:1) + 1-acylglycerophosphocholine (18:1) in the mitochondrial membrane. MLCL (1-16:0, 2-16:1, 4-18:1):PC (1-18:1, 2-16:1) acyltransferase, mitochondrial membrane (EC 2.3.1.23), encoded by A0A1G4MES9_LACFM.
- 1-acylglycerophosphocholine (18:1) + cardiolipin (1-16:0, 2-16:1, 3-18:1, 4-18:1) -> monolysocardiolipin (1-16:0, 2-16:1, 4-18:1) + phosphatidylcholine (1-18:1, 2-18:1) in the mitochondrial membrane. MLCL (1-16:0, 2-16:1, 4-18:1):PC (1-18:1, 2-18:1) acyltransferase, mitochondrial membrane (reversible) (EC 2.3.1.23), encoded by A0A1G4MES9_LACFM.
- monolysocardiolipin (1-16:0, 2-16:1, 4-18:1) + phosphatidylcholine (1-16:0, 2-18:1) -> 1-acylglycerophosphocholine (16:0) + cardiolipin (1-16:0, 2-16:1, 3-18:1, 4-18:1) in the mitochondrial membrane. MLCL (1-16:0, 2-16:1, 4-18:1):PC (1-16:0, 2-18:1) acyltransferase, mitochondrial membrane (EC 2.3.1.23), encoded by A0A1G4MES9_LACFM.
- 1-acylglycerophosphocholine (16:0) + cardiolipin (1-16:0, 2-16:1, 3-18:1, 4-18:1) -> monolysocardiolipin (1-16:0, 2-16:1, 4-18:1) + phosphatidylcholine (1-16:0, 2-18:1) in the mitochondrial membrane. MLCL (1-16:0, 2-16:1, 4-18:1):PC (1-16:0, 2-18:1) acyltransferase, mitochondrial membrane (reversible) (EC 2.3.1.23), encoded by A0A1G4MES9_LACFM.
- monolysocardiolipin (1-16:0, 2-16:1, 4-18:1) + phosphatidylcholine (1-18:0, 2-18:1) -> 1-acylglycerophosphocholine (18:0) + cardiolipin (1-16:0, 2-16:1, 3-18:1, 4-18:1) in the mitochondrial membrane. MLCL (1-16:0, 2-16:1, 4-18:1):PC (1-18:0, 2-18:1) acyltransferase, mitochondrial membrane (EC 2.3.1.23), encoded by A0A1G4MES9_LACFM.
- 1-acylglycerophosphocholine (18:0) + cardiolipin (1-18:1, 2-18:1, 3-16:0, 4-18:1) -> monolysocardiolipin (2-18:1, 3-16:0, 4-18:1) + phosphatidylcholine (1-18:0, 2-18:1) in the mitochondrial membrane. MLCL (2-18:1, 3-16:0, 4-18:1):PC (1-18:0, 2-18:1) acyltransferase, mitochondrial membrane (reversible) (EC 2.3.1.23), encoded by A0A1G4MES9_LACFM.
- monolysocardiolipin (1-16:1, 2-16:1, 4-18:1) + phosphatidylcholine (1-18:0, 2-18:1) -> 1-acylglycerophosphocholine (18:0) + cardiolipin (1-16:1, 2-16:1, 3-18:1, 4-18:1) in the mitochondrial membrane. MLCL (1-16:1, 2-16:1, 4-18:1):PC (1-18:0, 2-18:1) acyltransferase, mitochondrial membrane (EC 2.3.1.23), encoded by A0A1G4MES9_LACFM.
- 1-acylglycerophosphocholine (18:0) + cardiolipin (1-18:1, 2-18:1, 3-16:1, 4-18:1) -> monolysocardiolipin (2-18:1, 3-16:1, 4-18:1) + phosphatidylcholine (1-18:0, 2-18:1) in the mitochondrial membrane. MLCL (2-18:1, 3-16:1, 4-18:1):PC (1-18:0, 2-18:1) acyltransferase, mitochondrial membrane (reversible) (EC 2.3.1.23), encoded by A0A1G4MES9_LACFM.
- monolysocardiolipin (1-18:0, 2-16:1, 4-16:1) + phosphatidylcholine (1-18:0, 2-18:1) -> cardiolipin (1-18:0, 2-16:1, 3-18:1, 4-16:1) + 1-acylglycerophosphocholine (18:0) in the mitochondrial membrane. MLCL (1-18:0, 2-16:1, 4-16:1):PC (1-18:0, 2-18:1) acyltransferase, mitochondrial membrane (EC 2.3.1.23), encoded by A0A1G4MES9_LACFM.
- H2O + cardiolipin (1-18:0, 2-16:1, 3-18:1, 4-16:1) -> H+ + monolysocardiolipin (2-16:1, 3-18:1, 4-16:1) + stearate in the mitochondrial membrane. CL (1-18:0, 2-16:1, 3-18:1, 4-16:1) phospholipase (1-position), mitochondrial membrane (EC 3.5.1.-), encoded by A0A1G4MIU6_LACFM.
- cardiolipin (1-18:0, 2-16:1, 3-18:1, 4-16:1) + 1-acylglycerophosphocholine (16:0) -> monolysocardiolipin (1-18:0, 2-16:1, 4-16:1) + phosphatidylcholine (1-16:0, 2-18:1) in the mitochondrial membrane. MLCL (1-18:0, 2-16:1, 4-16:1):PC (1-16:0, 2-18:1) acyltransferase, mitochondrial membrane (reversible) (EC 2.3.1.23), encoded by A0A1G4MES9_LACFM.
- monolysocardiolipin (1-18:0, 2-16:1, 4-16:1) + phosphatidylcholine (1-16:0, 2-16:1) -> cardiolipin (1-18:0, 2-16:1, 3-16:1, 4-16:1) + 1-acylglycerophosphocholine (16:0) in the mitochondrial membrane. MLCL (1-18:0, 2-16:1, 4-16:1):PC (1-16:0, 2-16:1) acyltransferase, mitochondrial membrane (EC 2.3.1.23), encoded by A0A1G4MES9_LACFM.
- H2O + cardiolipin (1-18:0, 2-16:1, 3-16:1, 4-16:1) -> H+ + monolysocardiolipin (2-16:1, 3-16:1, 4-16:1) + stearate in the mitochondrial membrane. CL (1-18:0, 2-16:1, 3-16:1, 4-16:1) phospholipase (1-position), mitochondrial membrane (EC 3.5.1.-), encoded by A0A1G4MIU6_LACFM.
- cardiolipin (1-18:0, 2-16:1, 3-16:1, 4-16:1) + 1-acylglycerophosphocholine (16:0) -> monolysocardiolipin (1-18:0, 2-16:1, 4-16:1) + phosphatidylcholine (1-16:0, 2-16:1) in the mitochondrial membrane. MLCL (1-18:0, 2-16:1, 4-16:1):PC (1-16:0, 2-16:1) acyltransferase, mitochondrial membrane (reversible) (EC 2.3.1.23), encoded by A0A1G4MES9_LACFM.
- monolysocardiolipin (1-18:0, 2-16:1, 4-16:1) + phosphatidylcholine (1-16:1, 2-16:1) -> cardiolipin (1-18:0, 2-16:1, 3-16:1, 4-16:1) + 1-acylglycerophosphocholine (16:1) in the mitochondrial membrane. MLCL (1-18:0, 2-16:1, 4-16:1):PC (1-16:1, 2-16:1) acyltransferase, mitochondrial membrane (EC 2.3.1.23), encoded by A0A1G4MES9_LACFM.
- cardiolipin (1-18:0, 2-16:1, 3-16:1, 4-16:1) + 1-acylglycerophosphocholine (16:1) -> monolysocardiolipin (1-18:0, 2-16:1, 4-16:1) + phosphatidylcholine (1-16:1, 2-16:1) in the mitochondrial membrane. MLCL (1-18:0, 2-16:1, 4-16:1):PC (1-16:1, 2-16:1) acyltransferase, mitochondrial membrane (reversible) (EC 2.3.1.23), encoded by A0A1G4MES9_LACFM.
- monolysocardiolipin (1-18:0, 2-16:1, 4-16:1) + phosphatidylcholine (1-18:0, 2-16:1) -> cardiolipin (1-18:0, 2-16:1, 3-16:1, 4-16:1) + 1-acylglycerophosphocholine (18:0) in the mitochondrial membrane. MLCL (1-18:0, 2-16:1, 4-16:1):PC (1-18:0, 2-16:1) acyltransferase, mitochondrial membrane (EC 2.3.1.23), encoded by A0A1G4MES9_LACFM.
- cardiolipin (1-18:0, 2-16:1, 3-16:1, 4-16:1) + 1-acylglycerophosphocholine (18:0) -> monolysocardiolipin (1-18:0, 2-16:1, 4-16:1) + phosphatidylcholine (1-18:0, 2-16:1) in the mitochondrial membrane. MLCL (1-18:0, 2-16:1, 4-16:1):PC (1-18:0, 2-16:1) acyltransferase, mitochondrial membrane (reversible) (EC 2.3.1.23), encoded by A0A1G4MES9_LACFM.
- monolysocardiolipin (1-18:0, 2-16:1, 4-16:1) + phosphatidylcholine (1-18:1, 2-16:1) -> cardiolipin (1-18:0, 2-16:1, 3-16:1, 4-16:1) + 1-acylglycerophosphocholine (18:1) in the mitochondrial membrane. MLCL (1-18:0, 2-16:1, 4-16:1):PC (1-18:1, 2-16:1) acyltransferase, mitochondrial membrane (EC 2.3.1.23), encoded by A0A1G4MES9_LACFM.
- cardiolipin (1-18:0, 2-16:1, 3-16:1, 4-16:1) + 1-acylglycerophosphocholine (18:1) -> monolysocardiolipin (1-18:0, 2-16:1, 4-16:1) + phosphatidylcholine (1-18:1, 2-16:1) in the mitochondrial membrane. MLCL (1-18:0, 2-16:1, 4-16:1):PC (1-18:1, 2-16:1) acyltransferase, mitochondrial membrane (reversible) (EC 2.3.1.23), encoded by A0A1G4MES9_LACFM.
- monolysocardiolipin (1-18:0, 2-16:1, 4-16:1) + phosphatidylcholine (1-16:0, 2-18:1) -> cardiolipin (1-18:0, 2-16:1, 3-18:1, 4-16:1) + 1-acylglycerophosphocholine (16:0) in the mitochondrial membrane. MLCL (1-18:0, 2-16:1, 4-16:1):PC (1-16:0, 2-18:1) acyltransferase, mitochondrial membrane (EC 2.3.1.23), encoded by A0A1G4MES9_LACFM.
- cardiolipin (1-18:0, 2-16:1, 3-18:1, 4-16:1) + 1-acylglycerophosphocholine (16:1) -> monolysocardiolipin (1-18:0, 2-16:1, 4-16:1) + phosphatidylcholine (1-16:1, 2-18:1) in the mitochondrial membrane. MLCL (1-18:0, 2-16:1, 4-16:1):PC (1-16:1, 2-18:1) acyltransferase, mitochondrial membrane (reversible) (EC 2.3.1.23), encoded by A0A1G4MES9_LACFM.
- monolysocardiolipin (1-18:0, 2-16:1, 4-16:1) + phosphatidylcholine (1-16:1, 2-18:1) -> cardiolipin (1-18:0, 2-16:1, 3-18:1, 4-16:1) + 1-acylglycerophosphocholine (16:1) in the mitochondrial membrane. MLCL (1-18:0, 2-16:1, 4-16:1):PC (1-16:1, 2-18:1) acyltransferase, mitochondrial membrane (EC 2.3.1.23), encoded by A0A1G4MES9_LACFM.
- cardiolipin (1-18:0, 2-16:1, 3-18:1, 4-16:1) + 1-acylglycerophosphocholine (18:0) -> monolysocardiolipin (1-18:0, 2-16:1, 4-16:1) + phosphatidylcholine (1-18:0, 2-18:1) in the mitochondrial membrane. MLCL (1-18:0, 2-16:1, 4-16:1):PC (1-18:0, 2-18:1) acyltransferase, mitochondrial membrane (reversible) (EC 2.3.1.23), encoded by A0A1G4MES9_LACFM.
- monolysocardiolipin (1-18:0, 2-16:1, 4-16:1) + phosphatidylcholine (1-18:1, 2-18:1) -> cardiolipin (1-18:0, 2-16:1, 3-18:1, 4-16:1) + 1-acylglycerophosphocholine (18:1) in the mitochondrial membrane. MLCL (1-18:0, 2-16:1, 4-16:1):PC (1-18:1, 2-18:1) acyltransferase, mitochondrial membrane (EC 2.3.1.23), encoded by A0A1G4MES9_LACFM.
- cardiolipin (1-18:0, 2-16:1, 3-18:1, 4-16:1) + 1-acylglycerophosphocholine (18:1) -> monolysocardiolipin (1-18:0, 2-16:1, 4-16:1) + phosphatidylcholine (1-18:1, 2-18:1) in the mitochondrial membrane. MLCL (1-18:0, 2-16:1, 4-16:1):PC (1-18:1, 2-18:1) acyltransferase, mitochondrial membrane (reversible) (EC 2.3.1.23), encoded by A0A1G4MES9_LACFM.
- monolysocardiolipin (1-16:1, 2-16:1, 4-18:1) + phosphatidylcholine (1-18:1, 2-18:1) -> 1-acylglycerophosphocholine (18:1) + cardiolipin (1-16:1, 2-16:1, 3-18:1, 4-18:1) in the mitochondrial membrane. MLCL (1-16:1, 2-16:1, 4-18:1):PC (1-18:1, 2-18:1) acyltransferase, mitochondrial membrane (EC 2.3.1.23), encoded by A0A1G4MES9_LACFM.
- 1-acylglycerophosphocholine (18:1) + cardiolipin (1-16:1, 2-16:1, 3-18:1, 4-18:1) -> monolysocardiolipin (1-16:1, 2-16:1, 4-18:1) + phosphatidylcholine (1-18:1, 2-18:1) in the mitochondrial membrane. MLCL (1-16:1, 2-16:1, 4-18:1):PC (1-18:1, 2-18:1) acyltransferase, mitochondrial membrane (reversible) (EC 2.3.1.23), encoded by A0A1G4MES9_LACFM.
- monolysocardiolipin (1-16:1, 2-16:1, 4-18:1) + phosphatidylcholine (1-16:1, 2-18:1) -> 1-acylglycerophosphocholine (16:1) + cardiolipin (1-16:1, 2-16:1, 3-18:1, 4-18:1) in the mitochondrial membrane. MLCL (1-16:1, 2-16:1, 4-18:1):PC (1-16:1, 2-18:1) acyltransferase, mitochondrial membrane (EC 2.3.1.23), encoded by A0A1G4MES9_LACFM.
- 1-acylglycerophosphocholine (16:1) + cardiolipin (1-16:0, 2-16:1, 3-18:1, 4-18:1) -> monolysocardiolipin (1-16:0, 2-16:1, 4-18:1) + phosphatidylcholine (1-16:1, 2-18:1) in the mitochondrial membrane. MLCL (1-16:0, 2-16:1, 4-18:1):PC (1-16:1, 2-18:1) acyltransferase, mitochondrial membrane (reversible) (EC 2.3.1.23), encoded by A0A1G4MES9_LACFM.
- monolysocardiolipin (1-18:0, 2-16:1, 4-18:1) + phosphatidylcholine (1-16:1, 2-18:1) -> 1-acylglycerophosphocholine (16:1) + cardiolipin (1-18:0, 2-16:1, 3-18:1, 4-18:1) in the mitochondrial membrane. MLCL (1-18:0, 2-16:1, 4-18:1):PC (1-16:1, 2-18:1) acyltransferase, mitochondrial membrane (EC 2.3.1.23), encoded by A0A1G4MES9_LACFM.
- 1-acylglycerophosphocholine (16:1) + cardiolipin (1-16:1, 2-16:1, 3-18:1, 4-18:1) -> monolysocardiolipin (1-16:1, 2-16:1, 4-18:1) + phosphatidylcholine (1-16:1, 2-18:1) in the mitochondrial membrane. MLCL (1-16:1, 2-16:1, 4-18:1):PC (1-16:1, 2-18:1) acyltransferase, mitochondrial membrane (reversible) (EC 2.3.1.23), encoded by A0A1G4MES9_LACFM.
- monolysocardiolipin (1-18:1, 2-16:1, 4-18:1) + phosphatidylcholine (1-16:1, 2-18:1) -> 1-acylglycerophosphocholine (16:1) + cardiolipin (1-18:1, 2-16:1, 3-18:1, 4-18:1) in the mitochondrial membrane. MLCL (1-18:1, 2-16:1, 4-18:1):PC (1-16:1, 2-18:1) acyltransferase, mitochondrial membrane (EC 2.3.1.23), encoded by A0A1G4MES9_LACFM.
- cardiolipin (1-18:0, 2-16:1, 3-16:1, 4-18:1) + 1-acylglycerophosphocholine (16:1) -> monolysocardiolipin (1-18:0, 2-16:1, 4-18:1) + phosphatidylcholine (1-16:1, 2-16:1) in the mitochondrial membrane. MLCL (1-18:0, 2-16:1, 4-18:1):PC (1-16:1, 2-16:1) acyltransferase, mitochondrial membrane (reversible) (EC 2.3.1.23), encoded by A0A1G4MES9_LACFM.
- monolysocardiolipin (1-18:0, 2-16:1, 4-18:1) + phosphatidylcholine (1-16:0, 2-16:1) -> cardiolipin (1-18:0, 2-16:1, 3-16:1, 4-18:1) + 1-acylglycerophosphocholine (16:0) in the mitochondrial membrane. MLCL (1-18:0, 2-16:1, 4-18:1):PC (1-16:0, 2-16:1) acyltransferase, mitochondrial membrane (EC 2.3.1.23), encoded by A0A1G4MES9_LACFM.
- H2O + cardiolipin (1-18:0, 2-16:1, 3-16:1, 4-18:1) -> H+ + monolysocardiolipin (2-16:1, 3-16:1, 4-18:1) + stearate in the mitochondrial membrane. CL (1-18:0, 2-16:1, 3-16:1, 4-18:1) phospholipase (1-position), mitochondrial membrane (EC 3.5.1.-), encoded by A0A1G4MIU6_LACFM.
- cardiolipin (1-18:0, 2-16:1, 3-16:1, 4-18:1) + 1-acylglycerophosphocholine (16:0) -> monolysocardiolipin (1-18:0, 2-16:1, 4-18:1) + phosphatidylcholine (1-16:0, 2-16:1) in the mitochondrial membrane. MLCL (1-18:0, 2-16:1, 4-18:1):PC (1-16:0, 2-16:1) acyltransferase, mitochondrial membrane (reversible) (EC 2.3.1.23), encoded by A0A1G4MES9_LACFM.
- monolysocardiolipin (1-18:0, 2-16:1, 4-18:1) + phosphatidylcholine (1-16:1, 2-16:1) -> cardiolipin (1-18:0, 2-16:1, 3-16:1, 4-18:1) + 1-acylglycerophosphocholine (16:1) in the mitochondrial membrane. MLCL (1-18:0, 2-16:1, 4-18:1):PC (1-16:1, 2-16:1) acyltransferase, mitochondrial membrane (EC 2.3.1.23), encoded by A0A1G4MES9_LACFM.
- cardiolipin (1-18:0, 2-16:1, 3-16:1, 4-18:1) + 1-acylglycerophosphocholine (18:0) -> monolysocardiolipin (1-18:0, 2-16:1, 4-18:1) + phosphatidylcholine (1-18:0, 2-16:1) in the mitochondrial membrane. MLCL (1-18:0, 2-16:1, 4-18:1):PC (1-18:0, 2-16:1) acyltransferase, mitochondrial membrane (reversible) (EC 2.3.1.23), encoded by A0A1G4MES9_LACFM.
- monolysocardiolipin (1-18:0, 2-16:1, 4-18:1) + phosphatidylcholine (1-18:0, 2-16:1) -> cardiolipin (1-18:0, 2-16:1, 3-16:1, 4-18:1) + 1-acylglycerophosphocholine (18:0) in the mitochondrial membrane. MLCL (1-18:0, 2-16:1, 4-18:1):PC (1-18:0, 2-16:1) acyltransferase, mitochondrial membrane (EC 2.3.1.23), encoded by A0A1G4MES9_LACFM.
- cardiolipin (1-18:0, 2-16:1, 3-16:1, 4-18:1) + 1-acylglycerophosphocholine (18:1) -> monolysocardiolipin (1-18:0, 2-16:1, 4-18:1) + phosphatidylcholine (1-18:1, 2-16:1) in the mitochondrial membrane. MLCL (1-18:0, 2-16:1, 4-18:1):PC (1-18:1, 2-16:1) acyltransferase, mitochondrial membrane (reversible) (EC 2.3.1.23), encoded by A0A1G4MES9_LACFM.
- monolysocardiolipin (1-18:0, 2-16:1, 4-18:1) + phosphatidylcholine (1-18:1, 2-16:1) -> cardiolipin (1-18:0, 2-16:1, 3-16:1, 4-18:1) + 1-acylglycerophosphocholine (18:1) in the mitochondrial membrane. MLCL (1-18:0, 2-16:1, 4-18:1):PC (1-18:1, 2-16:1) acyltransferase, mitochondrial membrane (EC 2.3.1.23), encoded by A0A1G4MES9_LACFM.
- 1-acylglycerophosphocholine (18:1) + cardiolipin (1-18:0, 2-16:1, 3-18:1, 4-18:1) -> monolysocardiolipin (1-18:0, 2-16:1, 4-18:1) + phosphatidylcholine (1-18:1, 2-18:1) in the mitochondrial membrane. MLCL (1-18:0, 2-16:1, 4-18:1):PC (1-18:1, 2-18:1) acyltransferase, mitochondrial membrane (reversible) (EC 2.3.1.23), encoded by A0A1G4MES9_LACFM.
- monolysocardiolipin (1-18:0, 2-16:1, 4-18:1) + phosphatidylcholine (1-16:0, 2-18:1) -> 1-acylglycerophosphocholine (16:0) + cardiolipin (1-18:0, 2-16:1, 3-18:1, 4-18:1) in the mitochondrial membrane. MLCL (1-18:0, 2-16:1, 4-18:1):PC (1-16:0, 2-18:1) acyltransferase, mitochondrial membrane (EC 2.3.1.23), encoded by A0A1G4MES9_LACFM.
- 1-acylglycerophosphocholine (16:0) + cardiolipin (1-16:1, 2-16:1, 3-18:1, 4-18:1) -> monolysocardiolipin (1-16:1, 2-16:1, 4-18:1) + phosphatidylcholine (1-16:0, 2-18:1) in the mitochondrial membrane. MLCL (1-16:1, 2-16:1, 4-18:1):PC (1-16:0, 2-18:1) acyltransferase, mitochondrial membrane (reversible) (EC 2.3.1.23), encoded by A0A1G4MES9_LACFM.
- monolysocardiolipin (1-16:0, 2-18:1, 4-16:1) + phosphatidylcholine (1-16:0, 2-18:1) -> cardiolipin (1-16:0, 2-18:1, 3-18:1, 4-16:1) + 1-acylglycerophosphocholine (16:0) in the mitochondrial membrane. MLCL (1-16:0, 2-18:1, 4-16:1):PC (1-16:0, 2-18:1) acyltransferase, mitochondrial membrane (EC 2.3.1.23), encoded by A0A1G4MES9_LACFM.
- H2O + cardiolipin (1-16:0, 2-18:1, 3-18:1, 4-16:1) -> H+ + palmitate + monolysocardiolipin (2-18:1, 3-18:1, 4-16:1) in the mitochondrial membrane. CL (1-16:0, 2-18:1, 3-18:1, 4-16:1) phospholipase (1-position), mitochondrial membrane (EC 3.5.1.-), encoded by A0A1G4MIU6_LACFM.
- cardiolipin (1-16:0, 2-18:1, 3-18:1, 4-16:1) + 1-acylglycerophosphocholine (16:0) -> monolysocardiolipin (1-16:0, 2-18:1, 4-16:1) + phosphatidylcholine (1-16:0, 2-18:1) in the mitochondrial membrane. MLCL (1-16:0, 2-18:1, 4-16:1):PC (1-16:0, 2-18:1) acyltransferase, mitochondrial membrane (reversible) (EC 2.3.1.23), encoded by A0A1G4MES9_LACFM.
- monolysocardiolipin (1-16:0, 2-18:1, 4-16:1) + phosphatidylcholine (1-16:0, 2-16:1) -> cardiolipin (1-16:0, 2-18:1, 3-16:1, 4-16:1) + 1-acylglycerophosphocholine (16:0) in the mitochondrial membrane. MLCL (1-16:0, 2-18:1, 4-16:1):PC (1-16:0, 2-16:1) acyltransferase, mitochondrial membrane (EC 2.3.1.23), encoded by A0A1G4MES9_LACFM.
- H2O + cardiolipin (1-16:0, 2-18:1, 3-16:1, 4-16:1) -> H+ + palmitate + monolysocardiolipin (2-18:1, 3-16:1, 4-16:1) in the mitochondrial membrane. CL (1-16:0, 2-18:1, 3-16:1, 4-16:1) phospholipase (1-position), mitochondrial membrane (EC 3.5.1.-), encoded by A0A1G4MIU6_LACFM.
- cardiolipin (1-16:0, 2-18:1, 3-16:1, 4-16:1) + 1-acylglycerophosphocholine (16:0) -> monolysocardiolipin (1-16:0, 2-18:1, 4-16:1) + phosphatidylcholine (1-16:0, 2-16:1) in the mitochondrial membrane. MLCL (1-16:0, 2-18:1, 4-16:1):PC (1-16:0, 2-16:1) acyltransferase, mitochondrial membrane (reversible) (EC 2.3.1.23), encoded by A0A1G4MES9_LACFM.
- monolysocardiolipin (1-16:0, 2-18:1, 4-16:1) + phosphatidylcholine (1-16:1, 2-16:1) -> cardiolipin (1-16:0, 2-18:1, 3-16:1, 4-16:1) + 1-acylglycerophosphocholine (16:1) in the mitochondrial membrane. MLCL (1-16:0, 2-18:1, 4-16:1):PC (1-16:1, 2-16:1) acyltransferase, mitochondrial membrane (EC 2.3.1.23), encoded by A0A1G4MES9_LACFM.
- cardiolipin (1-16:0, 2-18:1, 3-16:1, 4-16:1) + 1-acylglycerophosphocholine (16:1) -> monolysocardiolipin (1-16:0, 2-18:1, 4-16:1) + phosphatidylcholine (1-16:1, 2-16:1) in the mitochondrial membrane. MLCL (1-16:0, 2-18:1, 4-16:1):PC (1-16:1, 2-16:1) acyltransferase, mitochondrial membrane (reversible) (EC 2.3.1.23), encoded by A0A1G4MES9_LACFM.
- monolysocardiolipin (1-16:0, 2-18:1, 4-16:1) + phosphatidylcholine (1-18:0, 2-16:1) -> cardiolipin (1-16:0, 2-18:1, 3-16:1, 4-16:1) + 1-acylglycerophosphocholine (18:0) in the mitochondrial membrane. MLCL (1-16:0, 2-18:1, 4-16:1):PC (1-18:0, 2-16:1) acyltransferase, mitochondrial membrane (EC 2.3.1.23), encoded by A0A1G4MES9_LACFM.
- cardiolipin (1-16:0, 2-18:1, 3-16:1, 4-16:1) + 1-acylglycerophosphocholine (18:0) -> monolysocardiolipin (1-16:0, 2-18:1, 4-16:1) + phosphatidylcholine (1-18:0, 2-16:1) in the mitochondrial membrane. MLCL (1-16:0, 2-18:1, 4-16:1):PC (1-18:0, 2-16:1) acyltransferase, mitochondrial membrane (reversible) (EC 2.3.1.23), encoded by A0A1G4MES9_LACFM.
- monolysocardiolipin (1-16:0, 2-18:1, 4-16:1) + phosphatidylcholine (1-18:1, 2-16:1) -> cardiolipin (1-16:0, 2-18:1, 3-16:1, 4-16:1) + 1-acylglycerophosphocholine (18:1) in the mitochondrial membrane. MLCL (1-16:0, 2-18:1, 4-16:1):PC (1-18:1, 2-16:1) acyltransferase, mitochondrial membrane (EC 2.3.1.23), encoded by A0A1G4MES9_LACFM.
- cardiolipin (1-16:0, 2-18:1, 3-16:1, 4-16:1) + 1-acylglycerophosphocholine (18:1) -> monolysocardiolipin (1-16:0, 2-18:1, 4-16:1) + phosphatidylcholine (1-18:1, 2-16:1) in the mitochondrial membrane. MLCL (1-16:0, 2-18:1, 4-16:1):PC (1-18:1, 2-16:1) acyltransferase, mitochondrial membrane (reversible) (EC 2.3.1.23), encoded by A0A1G4MES9_LACFM.
- monolysocardiolipin (1-16:0, 2-18:1, 4-16:1) + phosphatidylcholine (1-16:1, 2-18:1) -> cardiolipin (1-16:0, 2-18:1, 3-18:1, 4-16:1) + 1-acylglycerophosphocholine (16:1) in the mitochondrial membrane. MLCL (1-16:0, 2-18:1, 4-16:1):PC (1-16:1, 2-18:1) acyltransferase, mitochondrial membrane (EC 2.3.1.23), encoded by A0A1G4MES9_LACFM.
- cardiolipin (1-16:0, 2-18:1, 3-18:1, 4-16:1) + 1-acylglycerophosphocholine (16:1) -> monolysocardiolipin (1-16:0, 2-18:1, 4-16:1) + phosphatidylcholine (1-16:1, 2-18:1) in the mitochondrial membrane. MLCL (1-16:0, 2-18:1, 4-16:1):PC (1-16:1, 2-18:1) acyltransferase, mitochondrial membrane (reversible) (EC 2.3.1.23), encoded by A0A1G4MES9_LACFM.
- monolysocardiolipin (1-16:0, 2-18:1, 4-16:1) + phosphatidylcholine (1-18:0, 2-18:1) -> cardiolipin (1-16:0, 2-18:1, 3-18:1, 4-16:1) + 1-acylglycerophosphocholine (18:0) in the mitochondrial membrane. MLCL (1-16:0, 2-18:1, 4-16:1):PC (1-18:0, 2-18:1) acyltransferase, mitochondrial membrane (EC 2.3.1.23), encoded by A0A1G4MES9_LACFM.
- cardiolipin (1-16:0, 2-18:1, 3-18:1, 4-16:1) + 1-acylglycerophosphocholine (18:0) -> monolysocardiolipin (1-16:0, 2-18:1, 4-16:1) + phosphatidylcholine (1-18:0, 2-18:1) in the mitochondrial membrane. MLCL (1-16:0, 2-18:1, 4-16:1):PC (1-18:0, 2-18:1) acyltransferase, mitochondrial membrane (reversible) (EC 2.3.1.23), encoded by A0A1G4MES9_LACFM.
- monolysocardiolipin (1-16:0, 2-18:1, 4-16:1) + phosphatidylcholine (1-18:1, 2-18:1) -> cardiolipin (1-16:0, 2-18:1, 3-18:1, 4-16:1) + 1-acylglycerophosphocholine (18:1) in the mitochondrial membrane. MLCL (1-16:0, 2-18:1, 4-16:1):PC (1-18:1, 2-18:1) acyltransferase, mitochondrial membrane (EC 2.3.1.23), encoded by A0A1G4MES9_LACFM.
- cardiolipin (1-16:0, 2-18:1, 3-18:1, 4-16:1) + 1-acylglycerophosphocholine (18:1) -> monolysocardiolipin (1-16:0, 2-18:1, 4-16:1) + phosphatidylcholine (1-18:1, 2-18:1) in the mitochondrial membrane. MLCL (1-16:0, 2-18:1, 4-16:1):PC (1-18:1, 2-18:1) acyltransferase, mitochondrial membrane (reversible) (EC 2.3.1.23), encoded by A0A1G4MES9_LACFM.
- monolysocardiolipin (1-18:0, 2-16:1, 4-18:1) + phosphatidylcholine (1-18:1, 2-18:1) -> 1-acylglycerophosphocholine (18:1) + cardiolipin (1-18:0, 2-16:1, 3-18:1, 4-18:1) in the mitochondrial membrane. MLCL (1-18:0, 2-16:1, 4-18:1):PC (1-18:1, 2-18:1) acyltransferase, mitochondrial membrane (EC 2.3.1.23), encoded by A0A1G4MES9_LACFM.
- 1-acylglycerophosphocholine (18:1) + cardiolipin (1-18:1, 2-16:1, 3-18:1, 4-18:1) -> monolysocardiolipin (1-18:1, 2-16:1, 4-18:1) + phosphatidylcholine (1-18:1, 2-18:1) in the mitochondrial membrane. MLCL (1-18:1, 2-16:1, 4-18:1):PC (1-18:1, 2-18:1) acyltransferase, mitochondrial membrane (reversible) (EC 2.3.1.23), encoded by A0A1G4MES9_LACFM.
- monolysocardiolipin (1-18:1, 2-16:1, 4-18:1) + phosphatidylcholine (1-18:0, 2-18:1) -> 1-acylglycerophosphocholine (18:0) + cardiolipin (1-18:1, 2-16:1, 3-18:1, 4-18:1) in the mitochondrial membrane. MLCL (1-18:1, 2-16:1, 4-18:1):PC (1-18:0, 2-18:1) acyltransferase, mitochondrial membrane (EC 2.3.1.23), encoded by A0A1G4MES9_LACFM.
- 1-acylglycerophosphocholine (18:0) + cardiolipin (1-16:0, 2-16:1, 3-18:1, 4-18:1) -> monolysocardiolipin (1-16:0, 2-16:1, 4-18:1) + phosphatidylcholine (1-18:0, 2-18:1) in the mitochondrial membrane. MLCL (1-16:0, 2-16:1, 4-18:1):PC (1-18:0, 2-18:1) acyltransferase, mitochondrial membrane (reversible) (EC 2.3.1.23), encoded by A0A1G4MES9_LACFM.
- monolysocardiolipin (1-18:0, 2-16:1, 4-18:1) + phosphatidylcholine (1-18:0, 2-18:1) -> 1-acylglycerophosphocholine (18:0) + cardiolipin (1-18:0, 2-16:1, 3-18:1, 4-18:1) in the mitochondrial membrane. MLCL (1-18:0, 2-16:1, 4-18:1):PC (1-18:0, 2-18:1) acyltransferase, mitochondrial membrane (EC 2.3.1.23), encoded by A0A1G4MES9_LACFM.
- 1-acylglycerophosphocholine (18:0) + cardiolipin (1-16:1, 2-16:1, 3-18:1, 4-18:1) -> monolysocardiolipin (1-16:1, 2-16:1, 4-18:1) + phosphatidylcholine (1-18:0, 2-18:1) in the mitochondrial membrane. MLCL (1-16:1, 2-16:1, 4-18:1):PC (1-18:0, 2-18:1) acyltransferase, mitochondrial membrane (reversible) (EC 2.3.1.23), encoded by A0A1G4MES9_LACFM.
- monolysocardiolipin (1-16:0, 2-18:1, 4-18:1) + phosphatidylcholine (1-18:0, 2-18:1) -> 1-acylglycerophosphocholine (18:0) + cardiolipin (1-16:0, 2-18:1, 3-18:1, 4-18:1) in the mitochondrial membrane. MLCL (1-16:0, 2-18:1, 4-18:1):PC (1-18:0, 2-18:1) acyltransferase, mitochondrial membrane (EC 2.3.1.23), encoded by A0A1G4MES9_LACFM.

Subsystem: Glycerophospholipid metabolism